Protein translocation > peroxisome > importomer translocation system > receptor polyubiquitination system > component Pex2
Phyllostachys edulis, MapMan bin assignment (PLAZA 5.0)

Identifier: 23.4.1.4.1
Parent bin: Protein translocation > peroxisome > importomer translocation system > receptor polyubiquitination system

Genes assigned to this bin (2):
- PH02Gene49960
- PH02Gene18291
